One subsystem of Gut microbiome atlas model msp_0951, a genome-scale metabolic model of unclassified Alistipes (metagenomic species pangenome msp_0951): 12 reactions.
The model file names no subsystems; reactions are grouped by the subsystem or pathway that their identifiers have in BiGG, VMH, KEGG or MetaCyc, so a group may be only a fragment of its pathway.

reaction | equation | compartment | EC | gene rule | PMID
GTP 7,8-8,9-dihydrolase | H2O + GTP => Formamidopyrimidine nucleoside triphosphate | cytosol | 3.5.4.16 | - | -
Formamidopyrimidine nucleoside triphosphate 7,8-8,9-dihydrolase | H2O + Formamidopyrimidine nucleoside triphosphate <=> Formate + H+ + 2,5-Diaminopyrimidine nucleoside triphosphate | cytosol | 3.5.4.16 | - | -
GTP 7,8-8,9-dihydrolase | 2,5-Diaminopyrimidine nucleoside triphosphate <=> 2,5-Diamino-6-(5'-triphosphoryl-3',4'-trihydroxy-2'-oxopentyl)- amino-4-oxopyrimidine | cytosol | 3.5.4.16, 6.-.-.- | - | -
2-Amino-4-hydroxy-6-(erythro-1,2,3-trihydroxypropyl) | 2,5-Diamino-6-(5'-triphosphoryl-3',4'-trihydroxy-2'-oxopentyl)- amino-4-oxopyrimidine => H2O + 7,8-Dihydroneopterin 3'-triphosphate | cytosol | 3.5.4.16 | - | -
2-Amino-4-hydroxy-6-(erythro-1,2,3-trihydroxypropyl) | 7,8-Dihydroneopterin 3'-triphosphate <=> H+ + Triphosphate + 6-Pyruvoyltetrahydropterin | cytosol | 4.2.3.12 | - | -
2-Amino-4-hydroxy-6-(erythro-1,2,3-trihydroxypropyl) | 3 H2O + 7,8-Dihydroneopterin 3'-triphosphate => 3 Phosphate + 3 H+ + Dihydroneopterin | cytosol | 3.1.3.1 | - | -
2-Amino-4-hydroxy-6-(D-erythro-1,2,3-trihydroxypropyl)-7,8- | Dihydroneopterin <=> Glycolaldehyde + 6-hydroxymethyl dihydropterin | cytosol | 4.1.2.25 | - | -
2-Amino-4-hydroxy-6-hydroxymethyl-7,8-dihydropteridine:4- | ABEE + 6-hydroxymethyl dihydropterin => H2O + Dihydropteroate | cytosol | 2.5.1.15 | - | -
7,8-dihydropteroate:L-glutamate ligase (ADP-forming) | ATP + L-Glutamate + Dihydropteroate => ADP + Phosphate + H+ + Dihydrofolate | cytosol | 6.3.2.12, 6.3.2.17 | - | -
ATP:2-amino-4-hydroxy-6-hydroxymethyl-7,8-dihydropteridine | ATP + 6-hydroxymethyl dihydropterin => AMP + 2-Amino-4-hydroxy-6-hydroxymethyl-7-8-dihydropteridinediphosphate | cytosol | 2.7.6.3 | - | -
2-Amino-4-hydroxy-6-hydroxymethyl-7,8-dihydropteridine- | ABEE + 2-Amino-4-hydroxy-6-hydroxymethyl-7-8-dihydropteridinediphosphate => PPi + Dihydropteroate | cytosol | 2.5.1.15 | - | -
Tetrahydrofolate:L-glutamate gamma-ligase (ADP-forming) | ATP + L-Glutamate + Tetrahydrofolate => ADP + Phosphate + H+ + THF-L-glutamate | cytosol | 6.3.2.17 | - | -

Subsystem: Folate biosynthesis